SAP30BP: predicted functional interactions
Reactome functional interaction network. Organism: Homo sapiens.

- SAP30BP has a predicted functional interaction (classifier score) with CDK11A (0.90), CDK11B (0.88), EWSR1 (0.92), FOXD4 (0.89), FOXD4L6 (0.89), MLX (0.93), THAP1 (0.93), ZNF212 (0.91).